Organism: Glycine max
Source: MapMan bin assignment (PLAZA 5.0)

Genes assigned to this bin (8):
LOC100805107, LOC100818481, LOC100801546, LOC100776798, LOC100813204, LOC100776599, LOC100781655, LOC100789894

MapMan bin: Phytohormone action > cytokinin > perception and signal transduction > receptor protein (AHK)
Identifier: 11.4.2.1
Parent bin: Phytohormone action > cytokinin > perception and signal transduction
